A KEGG organism pathway
Organism: Streptomyces cynarae (Prokaryotes > Bacteria > Actinomycetota > Streptomyces)
Genes are placed on KEGG's reference pathway by orthology. The organism may not use every step.

## Reactions
  L-Tryptophan => L-Formylkynurenine. L-Tryptophan + Oxygen <=> L-Formylkynurenine (R00678, EC 1.13.11.11). Catalysed by tryptophan 2,3-dioxygenase: N8I84_21905.
  3-Hydroxy-L-kynurenine => 3-Hydroxyanthranilate. 3-Hydroxy-L-kynurenine + H2O <=> 3-Hydroxyanthranilate + L-Alanine (R02668, EC 3.7.1.3). Catalysed by kynureninase: kynU (N8I84_21910).
  2-Amino-3-carboxymuconate semialdehyde => 2-Aminomuconate semialdehyde. 2-Amino-3-carboxymuconate semialdehyde <=> 2-Aminomuconate semialdehyde + CO2 (R04323, EC 4.1.1.45). Catalysed by aminocarboxymuconate-semialdehyde decarboxylase: N8I84_00585, N8I84_40205.
  3-Hydroxyanthranilate => Cinnavalininate. 2 3-Hydroxyanthranilate + 4 Oxygen <=> Cinnavalininate + 2 Superoxide + 2 Hydrogen peroxide + 2 H+ (R02670, EC 1.11.1.21, 1.11.1.6). Catalysed by catalase: N8I84_05790, N8I84_26305; catalase-peroxidase: katG (N8I84_36450), katG (N8I84_39280).
  Indole-3-acetaldehyde => Indole-3-acetate. Indole-3-acetaldehyde + NAD+ + H2O <=> Indole-3-acetate + NADH + H+ (R02678, EC 1.2.1.3). Catalysed by aldehyde dehydrogenase (NAD+): N8I84_03610, N8I84_06020, N8I84_09395, N8I84_12915, N8I84_22545, N8I84_24940.
  (Indol-3-yl)acetamide => Indole-3-acetate. (Indol-3-yl)acetamide + H2O <=> Indole-3-acetate + Ammonia (R03096, EC 3.5.1.4). Catalysed by amidase: N8I84_05415.
  3-Indoleacetonitrile => (Indol-3-yl)acetamide. (Indol-3-yl)acetamide <=> 3-Indoleacetonitrile + H2O (R04020, EC 4.2.1.84). Catalysed by nitrile hydratase subunit alpha: nthA (N8I84_37455); nitrile hydratase subunit beta: nthB (N8I84_37460).
  L-Formylkynurenine => Formylanthranilate. L-Formylkynurenine + H2O <=> Formylanthranilate + L-Alanine (R03936, EC 3.7.1.3). Catalysed by kynureninase: kynU.
  L-Kynurenine => Anthranilate. L-Kynurenine + H2O <=> Anthranilate + L-Alanine (R00987, EC 3.7.1.3). Catalysed by kynureninase: kynU.
  3-Hydroxykynurenamine => 4,8-Dihydroxyquinoline. 3-Hydroxykynurenamine + Oxygen <=> 4,8-Dihydroxyquinoline + Ammonia + Hydrogen peroxide (R04907, EC 1.4.3.4). Catalysed by monoamine oxidase: N8I84_30900, N8I84_36270.
  2-Oxoadipate => Glutaryl-CoA. 2-Oxoadipate + CoA + NAD+ <=> Glutaryl-CoA + CO2 + NADH + H+ (R01933, EC 1.2.1.-). Catalysed by dihydrolipoyl dehydrogenase: lpdA (N8I84_12095), lpdA (N8I84_34495).
  Glutaryl-CoA => Crotonoyl-CoA. Glutaryl-CoA + Electron-transferring flavoprotein <=> Crotonoyl-CoA + Reduced electron-transferring flavoprotein + CO2 (R02488, EC 1.3.8.6). Catalysed by glutaryl-CoA dehydrogenase: N8I84_09655.
  Crotonoyl-CoA => (S)-3-Hydroxybutanoyl-CoA. (S)-3-Hydroxybutanoyl-CoA <=> Crotonoyl-CoA + H2O (R03026, EC 4.2.1.17). Catalysed by enoyl-CoA hydratase: N8I84_03730, N8I84_27575; 3-hydroxyacyl-CoA dehydrogenase / enoyl-CoA hydratase / 3-hydroxybutyryl-CoA epimerase: N8I84_34125.
  (S)-3-Hydroxybutanoyl-CoA => Acetoacetyl-CoA. (S)-3-Hydroxybutanoyl-CoA + NAD+ <=> Acetoacetyl-CoA + NADH + H+ (R01975, EC 1.1.1.35). Catalysed by 3-hydroxyacyl-CoA dehydrogenase / enoyl-CoA hydratase / 3-hydroxybutyryl-CoA epimerase: N8I84_34125.
  Acetoacetyl-CoA => Acetyl-CoA. 2 Acetyl-CoA <=> CoA + Acetoacetyl-CoA (R00238, EC 2.3.1.9). Catalysed by acetyl-CoA C-acetyltransferase: N8I84_16945, N8I84_23275, N8I84_27295, N8I84_34120, N8I84_37120.
  5-Hydroxykynurenamine => 4,6-Dihydroxyquinoline. 5-Hydroxykynurenamine + H2O + Oxygen <=> 4,6-Dihydroxyquinoline + Ammonia + Hydrogen peroxide + H2O (R04908, EC 1.4.3.4). Catalysed by monoamine oxidase: N8I84_30900, N8I84_36270.
  Serotonin => 5-Hydroxyindoleacetaldehyde. Serotonin + H2O + Oxygen <=> 5-Hydroxyindoleacetaldehyde + Ammonia + Hydrogen peroxide (R02908, EC 1.4.3.4). Catalysed by monoamine oxidase: N8I84_30900, N8I84_36270.
  5-Hydroxyindoleacetaldehyde => 5-Hydroxyindoleacetate. 5-Hydroxyindoleacetaldehyde + NAD+ + H2O <=> 5-Hydroxyindoleacetate + H+ + NADH (R04903, EC 1.2.1.3). Catalysed by aldehyde dehydrogenase (NAD+): N8I84_03610, N8I84_06020, N8I84_09395, N8I84_12915, N8I84_22545, N8I84_24940.
  Melatonin => 6-Hydroxymelatonin. Melatonin + [Reduced NADPH---hemoprotein reductase] + Oxygen <=> 6-Hydroxymelatonin + [Oxidized NADPH---hemoprotein reductase] + H2O (R03629, EC 1.14.14.1). Catalysed by cytochrome P450 / NADPH-cytochrome P450 reductase: N8I84_31760.
  Tryptamine => Indole-3-acetaldehyde. Tryptamine + H2O + Oxygen <=> Indole-3-acetaldehyde + Ammonia + Hydrogen peroxide (R02173, EC 1.4.3.4). Catalysed by monoamine oxidase: N8I84_30900, N8I84_36270.

This pathway is Tryptophan metabolism - Streptomyces cynarae.
KEGG pathway scyn00380
Class: Metabolism > Amino acid metabolism
